A KEGG organism pathway
Organism: Meriones unguiculatus (Mongolian gerbil) (Eukaryotes > Animals > Mammals > Rodents)
Projected from a reference pathway through KEGG orthologs, so not all of it need apply to this organism.

[Interactions and regulation (reference wiring, genes placed by orthology)]
* Tnf activates Tnfrsf1a and Tnfrsf1b.
* Tnfrsf1a activates Tradd.
* Tradd activates Traf2.
* Traf2 indirectly activates Mtor, Mapk8/Mapk9/Mapk10 and Chuk group (Chuk, Ikbkb, Ikbkg, 110544653 [IKBKA]).
* Mtor inhibits Irs1 group (Irs1, Irs2, Irs4, 110556773 [IRS3]).
* Chuk group phosphorylates Nfkbib/Nfkbia/Nfkbie.
* Chuk group inhibits Irs1 group by phosphorylation.
* Mapk8/Mapk9/Mapk10 inhibits Irs1 group by phosphorylation.
* Tnfrsf1b activates Traf2.
* Nfkb1/Rela dissociates from Nfkbib/Nfkbia/Nfkbie.
* Nfkb1/Rela induces expression of Socs3.
* Socs3 inhibits Irs1 group, Lepr and Jak2.
* Lepr activates Jak2.
* Lepr indirectly activates Ppara and Stk11.
* Jak2 activates Stat3 and Ptpn11 by phosphorylation.
* Stat3 induces expression of Socs3, Pomc and Cpt1a/Cpt1b/Cpt1c.
* Stat3 represses expression of Ppargc1a, Agrp and Npy.
* Cpt1a/Cpt1b/Cpt1c is linked to Acsl1 group (Acsl1, Acsl3, Acsl6, Acsl4, Acsl5, Acsbg1, Acsbg2, 110546289 [ACSBG]) via Acyl-CoA.
* Acsl1 group is linked to Fatty acid (relation type not given).
* Ppara induces expression of Cpt1a/Cpt1b/Cpt1c.
* Ppara is linked to Long-chain fatty acid (relation type not given).
* Stk11 activates Prkaa2 group (Prkaa2, Prkaa1, Prkab1, Prkab2, Prkag1, Prkag2, Prkag3) by phosphorylation.
* Prkaa2 group indirectly activates Slc2a4/Slc2a1.
* Prkaa2 group indirectly inhibits Pck2/Pck1 and G6pc1/G6pc3/G6pc2.
* Prkaa2 group inhibits Acacb by phosphorylation.
* Acacb is linked to Cpt1a/Cpt1b/Cpt1c via Malonyl-CoA.
* Prkcq activates Chuk group and Mapk8/Mapk9/Mapk10.
* Prkcq is linked to Diacylglycerol (relation type not given).
* Akt2/Akt1/Akt3 is linked to N-Acylsphingosine (relation type not given).
* Cd36 is linked to Fatty acid (relation type not given).
* Lep activates Lepr.
* Adipoq activates Adipor1/Adipor2.
* Adipor1/Adipor2 indirectly activates Ppara.
* Adipor1/Adipor2 binds Appl1.
* Calcium cation activates Camkk2.
* Camkk2 activates Prkaa2 group by phosphorylation.
* Rxra/Rxrb/Rxrg is linked to 9-cis-Retinoic acid (relation type not given).

[Genes]
* Tnf (110560136): LOW QUALITY PROTEIN: tumor necrosis factor [K03156]
* Tnfrsf1a (110548604): tumor necrosis factor receptor superfamily member 1A [K03158]
* Tradd (110545551): tumor necrosis factor receptor type 1-associated DEATH domain protein [K03171]
* Tnfrsf1b (110555750): tumor necrosis factor receptor superfamily member 1B isoform X1 [K05141]
* Traf2 (110557003): TNF receptor-associated factor 2 isoform X1 [K03173; EC 2.3.2.27]
* Mtor (110548161): serine/threonine-protein kinase mTOR [K07203; EC 2.7.11.1]
* Mapk8 (110552285): mitogen-activated protein kinase 8 isoform X1 [K04440; EC 2.7.11.24]
* Mapk9 (110557386): mitogen-activated protein kinase 9 isoform X1 [K04440; EC 2.7.11.24]
* Mapk10 (110562875): mitogen-activated protein kinase 10 isoform X1 [K04440; EC 2.7.11.24]
* Chuk (110552966): inhibitor of nuclear factor kappa-B kinase subunit alpha isoform X1 [K04467; EC 2.7.11.10]
* 110544653: LOW QUALITY PROTEIN: inhibitor of nuclear factor kappa-B kinase subunit alpha-like [K04467; EC 2.7.11.10]
* Ikbkb (110556613): inhibitor of nuclear factor kappa-B kinase subunit beta isoform X1 [K07209; EC 2.7.11.10]
* Ikbkg (110562528): NF-kappa-B essential modulator isoform X3 [K07210]
* Nfkbia (110562401): NF-kappa-B inhibitor alpha [K04734]
* Nfkbib (110552558): NF-kappa-B inhibitor beta isoform X1 [K02581]
* Nfkbie (110555836): NF-kappa-B inhibitor epsilon isoform X1 [K05872]
* Nfkb1 (110558602): nuclear factor NF-kappa-B p105 subunit isoform X2 [K02580]
* Rela (110549347): transcription factor p65 isoform X1 [K04735]
* Socs3 (110550317): suppressor of cytokine signaling 3 [K04696]
* Irs1 (110547502): insulin receptor substrate 1 isoform X1 [K16172]
* Irs2 (110548880): insulin receptor substrate 2 [K07187]
* 110556773: insulin receptor substrate 1-like [K17445]
* Irs4 (110540163): LOW QUALITY PROTEIN: insulin receptor substrate 4 [K17446]
* Akt2 (110556719): RAC-beta serine/threonine-protein kinase isoform X1 [K04456; EC 2.7.11.1]
* Akt1 (110558966): RAC-alpha serine/threonine-protein kinase [K04456; EC 2.7.11.1]
* Akt3 (110564898): RAC-gamma serine/threonine-protein kinase isoform X1 [K04456; EC 2.7.11.1]
* Cd36 (110564451): platelet glycoprotein 4 [K06259]
* Acsl1 (110556811): long-chain-fatty-acid--CoA ligase 1 [K01897; EC 6.2.1.3]
* Acsl3 (110549413): fatty acid CoA ligase Acsl3 [K01897; EC 6.2.1.3]
* Acsl6 (110561715): long-chain-fatty-acid--CoA ligase 6 isoform X2 [K01897; EC 6.2.1.3]
* Acsl4 (110565186): long-chain-fatty-acid--CoA ligase 4 isoform X1 [K01897; EC 6.2.1.3]
* Acsl5 (110560936): long-chain-fatty-acid--CoA ligase 5 [K01897; EC 6.2.1.3]
* Acsbg1 (110552053): long-chain-fatty-acid--CoA ligase ACSBG1 isoform X1 [K15013; EC 6.2.1.3]
* 110546289: long-chain-fatty-acid--CoA ligase ACSBG2-like [K15013; EC 6.2.1.3]
* Acsbg2 (110546211): long-chain-fatty-acid--CoA ligase ACSBG2 [K15013; EC 6.2.1.3]
* Prkcq (110556894): protein kinase C theta type [K18052; EC 2.7.11.13]
* Lep (110562957): leptin [K05424]
* Lepr (110559039): leptin receptor isoform X1 [K05062]
* Jak2 (110547004): tyrosine-protein kinase JAK2 [K04447; EC 2.7.10.2]
* Stat3 (110550916): signal transducer and activator of transcription 3 isoform X1 [K04692]
* Pomc (110555189): pro-opiomelanocortin [K05228]
* Agrp (110546409): agouti-related protein [K05231]
* Npy (110545173): pro-neuropeptide Y [K05232]
* Ppargc1a (110548956): peroxisome proliferator-activated receptor gamma coactivator 1-alpha isoform X1 [K07202]
* Pck2 (110556525): phosphoenolpyruvate carboxykinase [GTP], mitochondrial isoform X1 [K01596; EC 4.1.1.32]
* Pck1 (110560872): phosphoenolpyruvate carboxykinase, cytosolic [GTP] [K01596; EC 4.1.1.32]
* G6pc1 (110550903): glucose-6-phosphatase catalytic subunit 1 [K01084; EC 3.1.3.9]
* G6pc3 (110551875): glucose-6-phosphatase 3 isoform X1 [K01084; EC 3.1.3.9]
* G6pc2 (110547784): glucose-6-phosphatase 2 isoform X1 [K01084; EC 3.1.3.9]
* Ptpn11 (110546380): tyrosine-protein phosphatase non-receptor type 11 isoform X1 [K07293; EC 3.1.3.48]
* Ppara (110545043): peroxisome proliferator-activated receptor alpha isoform X2 [K07294]
* Rxra (110549176): retinoic acid receptor RXR-alpha isoform X1 [K08524]
* Rxrb (110543383): retinoic acid receptor RXR-beta isoform X2 [K08525]
* Rxrg (110551800): retinoic acid receptor RXR-gamma isoform X1 [K08526]
* Adipoq (110548131): adiponectin isoform X1 [K07296]
* Adipor1 (110546746): adiponectin receptor protein 1 [K07297]
* Adipor2 (110556680): adiponectin receptor protein 2 isoform X1 [K07297]
* Appl1 (110566349): DCC-interacting protein 13-alpha isoform X1 [K08733]
* Stk11 (110551353): serine/threonine-protein kinase STK11 isoform X1 [K07298; EC 2.7.11.1]
* Camkk2 (110545324): calcium/calmodulin-dependent protein kinase kinase 2 isoform X1 [K07359; EC 2.7.11.17]
* Prkaa2 (110556367): 5'-AMP-activated protein kinase catalytic subunit alpha-2 isoform X1 [K07198; EC 2.7.11.31]
* Prkaa1 (110563129): 5'-AMP-activated protein kinase catalytic subunit alpha-1 isoform X1 [K07198; EC 2.7.11.31]
* Prkab1 (110545578): 5'-AMP-activated protein kinase subunit beta-1 isoform X1 [K07199]
* Prkab2 (110545905): 5'-AMP-activated protein kinase subunit beta-2 isoform X1 [K07199]
* Prkag1 (110547400): 5'-AMP-activated protein kinase subunit gamma-1 isoform X1 [K07200]
* Prkag2 (110561395): 5'-AMP-activated protein kinase subunit gamma-2 isoform X1 [K07200]
* Prkag3 (110566375): 5'-AMP-activated protein kinase subunit gamma-3 [K07200]
* Acacb (110547269): acetyl-CoA carboxylase 2 isoform X1 [K01946; EC 6.4.1.2, 6.3.4.14, 2.1.3.15]
* Cpt1a (110546982): carnitine O-palmitoyltransferase 1, liver isoform isoform X1 [K08765; EC 2.3.1.21]
* Cpt1b (110549670): carnitine O-palmitoyltransferase 1, muscle isoform [K19523; EC 2.3.1.21]
* Cpt1c (110546839): LOW QUALITY PROTEIN: carnitine O-palmitoyltransferase 1, brain isoform [K19524; EC 2.3.1.21]
* Slc2a1 (110547453): solute carrier family 2, facilitated glucose transporter member 1 [K07299]
* Slc2a4 (110555123): solute carrier family 2, facilitated glucose transporter member 4 [K07191]

[Compounds on the reference map, across all species]
Acyl-CoA; Calcium cation; Malonyl-CoA; Fatty acid; Diacylglycerol; N-Acylsphingosine; Long-chain fatty acid; 9-cis-Retinoic acid

The pathway described above: Adipocytokine signaling pathway - Meriones unguiculatus (Mongolian gerbil)
KEGG pathway mun04920
Class: Organismal Systems > Endocrine system

Increased adipocyte volume and number are positively correlated with leptin production, and negatively correlated with production of adiponectin. Leptin is an important regulator of energy intake and metabolic rate primarily by acting at hypothalamic nuclei. Leptin exerts its anorectic effects by modulating the levels of neuropeptides such as NPY, AGRP, and alpha-MSH. This leptin action is through the JAK kinase, STAT3 phosphorylation, and nuclear transcriptional effect. Adiponectin lowers plasma glucose and FFAs. These effects are partly accounted for by adiponectin-induced AMPK activation, which in turn stimulates skeletal muscle fatty acid oxidation and glucose uptake. Furthermore, activation of AMPK by adiponectin suppresses endogenous glucose production, concomitantly with inhibition of PEPCK and G6Pase expression. The proinflammatory cytokine TNFalpha has been implicated as a link between obesity and insulin resistance. TNFalpha interferes with early steps of insulin signaling. Several data have shown that TNFalpha inhibits IRS1 tyrosine phosphorylation by promoting its serine phosphorylation. Among the serine/threonine kinases activated by TNFalpha, JNK, mTOR and IKK have been shown to be involved in this phosphorylation.

[Related pathways]
* MAPK signaling pathway; Insulin signaling pathway
